UMP biosynthesis via salvage pathway in Macrococcus lamae

Class: Pyrimidine metabolism. Proteins placed by automatic annotation (unreviewed entries).

Sub-pathway: UMP from uracil
Step 1 of 1: uracil phosphoribosyltransferase (EC 2.4.2.9). Genes: upp (ERX29_06665, A0A4R6BUE1)
  UMP + diphosphate = 5-phospho-alpha-D-ribose 1-diphosphate + uracil [RHEA:13017]

Sub-pathway: UMP from uridine
Step 1 of 1: uridine/cytidine kinase (EC 2.7.1.48). Genes: udk (ERX29_00280, A0A4R6BXI1)
  uridine + ATP = UMP + ADP + H(+) [RHEA:16825]
  cytidine + ATP = CMP + ADP + H(+) [RHEA:24674]
